Pathway: Aminobenzoate degradation - Candidatus Electronema aureum
KEGG pathway eaq00627
Organism: Candidatus Electronema aureum (Prokaryotes > Bacteria > Thermodesulfobacteriota > Electronema)
The steps and any description are KEGG's general ones. This genome's genes are matched to them by orthology.
Only part of this genome's gene assignments is listed here.
Class: Metabolism > Xenobiotics biodegradation and metabolism

## Reactions
* Phenol => 4-Hydroxybenzoate. 4-Hydroxybenzoate <=> Phenol + CO2 (R01238, EC 4.1.1.61). Catalysed by flavin prenyltransferase: ubiX (LDFHOB_05460); 4-hydroxybenzoate decarboxylase subunit C: ubiD (LDFHOB_07915).
